Triacylglycerol biosynthesis in Ustilago trichophora

Class: Glycerolipid metabolism. Proteins placed by automatic annotation (unreviewed entries).

Member: diacylglycerol O-acyltransferase (EC 2.3.1.20). Genes: UTRI_04757 (A0A5C3EDR9), UTRI_04757_B (A0A5C3EGV9)
  an acyl-CoA + a 1,2-diacyl-sn-glycerol = a triacyl-sn-glycerol + CoA [RHEA:10868]
Member: diacylglycerol O-acyltransferase (EC 2.3.1.20); long-chain-alcohol O-fatty-acyltransferase (EC 2.3.1.75). Genes: UTRI_02175_B (A0A5C3DXU5), UTRI_03568_B (A0A5C3DZL7), UTRI_02175 (A0A5C3E1W7), UTRI_03568 (A0A5C3E2J7)
  an acyl-CoA + a 1,2-diacyl-sn-glycerol = a triacyl-sn-glycerol + CoA [RHEA:10868]
  a long chain fatty alcohol + a fatty acyl-CoA = a long-chain alcohol wax ester + CoA [RHEA:38443]
